S-adenosylmethioninamine biosynthesis in Capillibacterium thermochitinicola

Class: Amine and polyamine biosynthesis. Proteins placed by automatic annotation (unreviewed entries).

Sub-pathway: S-adenosylmethioninamine from S-adenosyl-L-methionine
Step 1 of 1: adenosylmethionine decarboxylase (EC 4.1.1.50). Genes: speD (G5B42_04030, A0A8J6HRG5)
  S-adenosyl-L-methionine + H(+) = S-adenosyl 3-(methylsulfanyl)propylamine + CO2 [RHEA:15981]
